One subsystem of AGORA2 Megamonas rupellensis DSM 19944, a genome-scale metabolic model of Megamonas rupellensis DSM 19944, version 2.01: 13 reactions and 20 genes.
Reactions are grouped by the subsystem they have in other AGORA2 strains.

1. D-Fructose 1-Phosphate D-Glyceraldehyde-3-Phosphate-Lyase, EC 4.1.2.13
   D-Fructose 1-phosphate <-> Dihydroxyacetone phosphate + D-Glyceraldehyde  (cytoplasm)
   Genes: F553_RS0105345 or F553_RS0107525 or fba [F553_RS0104230] or F553_RS0102825 or F553_RS0101290

2. Rhamnulose-1-phosphate aldolase, EC 4.1.2.19
   L-Rhamnulose 1-phosphate <-> Dihydroxyacetone phosphate + (S)-lactaldehyde  (cytoplasm)
   Genes: rhaD [F553_RS0108820]

3. L-fucose isomerase, EC 5.3.1.25
   L-fucose <-> L-fuculose  (cytoplasm)
   Genes: F553_RS0105635

4. L-fuculokinase, EC 2.7.1.51
   ATP + L-fuculose -> ADP + L-Fuculose 1-phosphate + H+  (cytoplasm)
   Genes: F553_RS0105645

5. Hexokinase (D-Mannose:ATP), EC 2.7.1.1, 2.7.1.7
   ATP + D-Mannose -> ADP + H+ + D-Mannose 6-phosphate  (cytoplasm)

6. Mannose-6-Phosphate Isomerase, EC 5.3.1.8
   D-Mannose 6-phosphate <-> D-Fructose 6-phosphate  (cytoplasm)
   Genes: F553_RS0100925

7. mannitol-1-phosphate 5-dehydrogenase, EC 1.1.1.17
   D-Mannitol 1-phosphate + NAD+ <-> D-Fructose 6-phosphate + H+ + NADH  (cytoplasm)
   Genes: F553_RS0103970 or F553_RS0110475

8. sorbitol-6-phosphate dehydrogenase, EC 1.1.1.140
   NAD+ + D-Sorbitol 6-phosphate <-> D-Fructose 6-phosphate + H+ + NADH  (cytoplasm)
   Genes: F553_RS0107485 or F553_RS0105010

9. Phosphomannomutase, EC 5.4.2.8
   D-Mannose 1-phosphate <-> D-Mannose 6-phosphate  (cytoplasm)
   Genes: F553_RS0101790 or F553_RS0102410

10. Mannose-1-Phosphate Guanylyltransferase (GDP), EC 2.7.7.22
   GDP + H+ + D-Mannose 1-phosphate -> GDP-alpha-D-mannose(2-) + phosphate  (cytoplasm)
   Genes: F553_RS0106115

11. Alpha-galactosidase (EC 3.2.1.22)
   H2O + mannotriose (beta-1,4) <-> D-Galactose + Melibiose  (cytoplasm)
   Genes: F553_RS0108850 or F553_RS0104200 or F553_RS0111365

12. D-Sorbitol Dehydrogenase (D-Fructose Producing), EC 1.1.1.14, 1.1.1.15
   NAD+ + D-glucitol -> D-Fructose + H+ + NADH  (cytoplasm)
   Genes: F553_RS0100420

13. Hexokinase (D-Fructose:ATP), EC 2.7.1.1, 2.7.1.4
   ATP + D-Fructose -> ADP + D-Fructose 6-phosphate + H+  (cytoplasm)

Subsystem: Fructose and mannose metabolism